Carbohydrate Esterase family CE2

CAZy family.
Activities in Family: 6-O-glycoside deacetylase (EC 3.1.1.-); β-acetylmannan esterase (EC 3.1.1.-); Acetylesterase (EC 3.1.1.6); Acetylxylan esterase (EC 3.1.1.72);

Characterized enzymes:
acetylxylan esterase / 6-O-glycoside deacetylase (CelE; CtCE2; Cthe_0797) (Cel5C), EC 3.1.1.72, 3.1.1.- - Acetivibrio thermocellus ATCC 27405; GenBank ABN52032.1; UniProt A3DDK3, P10477; PDB 2WAB, 2WAO
acetylxylan esterase / 6-O-glycoside deacetylase (CE2A; CjCE2A; CJA_0450) (Axe2C), EC 3.1.1.72, 3.1.1.- - Cellvibrio japonicus Ueda107; GenBank ACE84991.1; UniProt B3PIB0; PDB 2WAA
acetylxylan esterase / 6-O-glycoside deacetylase (CE2C; CjCE2C; CJA_2889) (Axe2B), EC 3.1.1.72, 3.1.1.- - Cellvibrio japonicus Ueda107; GenBank ACE85140.1; UniProt B3PC75
acetylxylan esterase / 6-O-glycoside deacetylase (CjCE2B; CJA_3103) (CE2B), EC 3.1.1.72, 3.1.1.- - Cellvibrio japonicus Ueda107; GenBank ACE85322.1; UniProt B3PDE5; PDB 2W9X
acetylmannan esterase (3-, 4-, 6-O-acetyl-specific) (FpCE2; FPR_17300), EC 3.1.1.- - Faecalibacterium prausnitzii SL3/3; GenBank CBL01978.1; UniProt D4KAW5
acetyl β-mannan-esterase (broad specificity acting on 3-O-, 4-O-, and 6-O-acetylations) (RiCE2; RIL182_01101; ROSINTL182_05473+ROSINTL182_05472; CelE), EC 3.1.1.6 - Roseburia intestinalis L1-82; GenBank EEV02550.1; UniProt A0AAQ2UD05, C7G6F9, C7G6G0
acetyl xylan esterase (BnaII), EC 3.1.1.72 - Neocallimastix patriciarum; GenBank AAB69091.1; UniProt O13496